Molybdopterin biosynthesis in Merismopedia glauca CCAP 1448/3

Class: Cofactor biosynthesis. Proteins placed by automatic annotation (unreviewed entries).

Member: molybdopterin molybdotransferase (EC 2.10.1.1). Genes: C7B64_10380 (A0A2T1C419)
  adenylyl-molybdopterin + molybdate = Mo-molybdopterin + AMP + H(+) [RHEA:35047]
Member: GTP 3',8-cyclase (EC 4.1.99.22). Genes: moaA (C7B64_21580, A0A2T1BXS2)
  GTP + AH2 + S-adenosyl-L-methionine = (8S)-3',8-cyclo-7,8-dihydroguanosine 5'-triphosphate + 5'-deoxyadenosine + L-methionine + A + H(+) [RHEA:49576]
Member: cyclic pyranopterin monophosphate synthase (EC 4.6.1.17). Genes: moaC (C7B64_04980, A0A2T1C7J2)
  (8S)-3',8-cyclo-7,8-dihydroguanosine 5'-triphosphate = cyclic pyranopterin phosphate + diphosphate [RHEA:49580]
Other members. Genes: C7B64_17560 (A0A2T1BZZ0), C7B64_14685 (A0A2T1C1K4)
